Pyruvate metabolism in Facklamia sourekii ATCC 700629
Subsystem of EMBL GEMs Facklamia sourekii ATCC 700629, a genome-scale metabolic model of Facklamia sourekii ATCC 700629. It holds 8 reactions and 6 genes.
The model file names no subsystems; reactions are grouped by the subsystem or pathway that their identifiers have in BiGG, VMH, KEGG or MetaCyc, so a group may be only a fragment of its pathway.

1. Acetaldehyde dehydrogenase (acetylating), EC 1.2.1.10
   Acetaldehyde + CoA + NAD+ <-> Acetyl-CoA + H+ + NADH  (cytosol)
   Genes: WP_028118146.1

2. Phosphotransacetylase, EC 2.3.1.8
   Acetyl-CoA + Phosphate <-> Acetyl phosphate + CoA  (cytosol)
   Genes: WP_028118350.1

3. Acetate kinase, EC 2.7.2.15
   Acetate + ATP <-> Acetyl phosphate + ADP  (cytosol)
   Genes: WP_028119365.1

4. Succinyl-CoA:acetate CoA transferase, EC 2.8.3.18
   Acetate + Succinyl-CoA <-> Acetyl-CoA + Succinate  (cytosol)

5. D-Lactaldehyde NAD+ oxidoreductase (glutathione-formylating)
   Reduced glutathione + D-Lactaldehyde + NAD+ <-> H+ + (R)-S-Lactoylglutathione + NADH  (cytosol)

6. D-lactate dehydrogenase, EC 1.1.1.28
   D-Lactate + NAD+ <-> H+ + NADH + Pyruvate  (cytosol)
   Genes: WP_028119541.1

7. Pyruvate formate lyase, EC 2.3.1.54
   CoA + Pyruvate -> Acetyl-CoA + Formate  (cytosol)
   Genes: WP_028118627.1

8. Oxaloacetate decarboxylase, EC 4.1.1.3
   H+ + Oxaloacetate -> CO2 + Pyruvate  (cytosol)
   Genes: WP_028118943.1